# RNA degradation - Niallia circulans
KEGG pathway bcir03018
Organism: Niallia circulans (Prokaryotes > Bacteria > Bacilli > Niallia)
Genes are placed on KEGG's reference pathway by orthology. The organism may not use every step.
Class: Genetic Information Processing > Folding, sorting and degradation

Genes
- C2I06_13330: phosphopyruvate hydratase [K01689; EC 4.2.1.11]
- pnp (C2I06_03730): polyribonucleotide nucleotidyltransferase [K00962; EC 2.7.7.8]
- rnr (C2I06_13310): ribonuclease R [K12573; EC 3.1.13.1]
- C2I06_18090: ATP-dependent helicase [K05592; EC 5.6.2.7]
- C2I06_20970: ATP-dependent helicase [K05592; EC 5.6.2.7]
- C2I06_07480: DEAD/DEAH box helicase [K05592; EC 5.6.2.7]
- C2I06_06205: ATP-dependent helicase [K05592; EC 5.6.2.7]
- C2I06_08395: ATP-dependent DNA helicase [K03654; EC 5.6.2.4]
- rho (C2I06_16890): transcription termination factor Rho [K03628]
- rny (C2I06_03880): ribonuclease Y [K18682; EC 3.1.-.-]
- C2I06_03775: Zn-dependent hydrolase [K12574; EC 3.1.-.-]
- C2I06_21330: ribonuclease J [K12574; EC 3.1.-.-]
- C2I06_02695: ribonuclease J [K12574; EC 3.1.-.-]
- C2I06_13650: 6-phosphofructokinase [K00850; EC 2.7.1.11]
- C2I06_13700: 6-phosphofructokinase [K00850; EC 2.7.1.11]
- pfkA (C2I06_11530): 6-phosphofructokinase [K00850; EC 2.7.1.11]
- C2I06_10080: molecular chaperone DnaK [K04043]
- groL (C2I06_21190): chaperonin GroEL [K04077; EC 5.6.1.7]
- C2I06_05305: RNA chaperone Hfq [K03666]
